Pathway: Cell cycle - Caulobacter - Azospirillum oryzae
KEGG pathway aoz04112
Organism: Azospirillum oryzae (Prokaryotes > Bacteria > Alphaproteobacteria > Azospirillum)
Genes are placed on KEGG's reference pathway by orthology. The organism may not use every step.
Only part of this genome's gene assignments is listed here.
Class: Cellular Processes > Cell growth and death

Cell cycle progression of Caulobacter crescentus is implemented by an elaborate transcriptional regulatory network. During the life cycle, Caulobacter divides asymmetrically producing two distinct cell types with specialized development programs. The sessile stalked cell immediately initiates a new round of division cycle, whereas the motile swarmer cell remains in the G1 phase for a defined interval before differentiating into the stalked cell and entering into the S phase. The division process is centered around three master regulator proteins, DnaA, GcrA, and CtrA. DnaA and GcrA together drive the synthesis of proteins needed to complete DNA replication. CtrA controls the transcription of a diverse group of genes, which are required for essential morphological, metabolic, and cell cycle events.

Interactions and regulation (reference wiring, genes placed by orthology)
dnaA induces expression of HUE56_24045 [dnaB].
HUE56_15495 [cckA]/HUE56_16150 [cckA] activates HUE56_05295 [chpT] by phosphorylation.
HUE56_05295 [chpT] activates HUE56_05245 [ctrA] by phosphorylation.
HUE56_05245 [ctrA] induces expression of ftsZ, ftsA, HUE56_14245 [ftsW], murG, HUE56_04645 [ccrM], HUE56_15020 [pleD] and HUE56_19585 [dgcB].
lon inhibits HUE56_04645 [ccrM].
The complex of clpP/HUE56_27795 [clpP] + clpX inhibits HUE56_05245 [ctrA].

Genes
lon (HUE56_14900): endopeptidase La [K01338; EC 3.4.21.53]
clpP (HUE56_14890): ATP-dependent Clp endopeptidase proteolytic subunit ClpP [K01358; EC 3.4.21.92]
HUE56_27795: ATP-dependent Clp protease proteolytic subunit [K01358; EC 3.4.21.92]
dnaA (HUE56_09410): chromosomal replication initiator protein [K02313]
HUE56_24045: replicative DNA helicase [K02314; EC 5.6.2.3]
HUE56_15020: PleD family two-component system response regulator [K02488; EC 2.7.7.65]
murG (HUE56_14240): undecaprenyldiphospho-muramoylpentapeptide beta-N-acetylglucosaminyltransferase [K02563; EC 2.4.1.227]
ftsZ (HUE56_14205): cell division protein FtsZ [K03531]
clpX (HUE56_14895): ATP-dependent Clp protease ATP-binding subunit ClpX [K03544]
HUE56_14245: cell division protein FtsW [K03588; EC 2.4.99.28]
ftsA (HUE56_14210): cell division protein FtsA [K03590]
rseP (HUE56_18235): regulator of sigma E protease [K11749; EC 3.4.24.-]
HUE56_04645: site-specific DNA-methyltransferase [K13581; EC 2.1.1.72]
HUE56_05245: response regulator transcription factor [K13584]
HUE56_15495: response regulator [K13587; EC 2.7.13.3]
HUE56_16150: PAS domain S-box protein [K13587; EC 2.7.13.3]
HUE56_05295: hypothetical protein [K13588]
HUE56_19585: GGDEF domain-containing protein [K13590; EC 2.7.7.65]
